Organism: Jannaschia CCS1, genome GCF_000013565.1 (Alphaproteobacteria); 3 of 37 orthologous groups of one pathway present.

- MltE, Lytic murein transglycosylase or regulatory protein (may contain LysM/invasin domain), includes type III secretion system proteins IagB/IpgF/YsaH (COG0741): JANN_RS00180 (WP_011453160.1, 649 aa), JANN_RS05090 (WP_011454126.1, 271 aa), JANN_RS05165 (WP_011454141.1, 165 aa), JANN_RS09480 (WP_011454991.1, 309 aa), JANN_RS09565 (WP_011455008.1, 189 aa)
- SctN, Flagellar biosynthesis/Type III secretion system ATPase FliI/YscN/InvC/EscN, SctN family (COG1157): JANN_RS21320 (WP_011457312.1, 440 aa)
- SctQ, Flagellar biosynthesis/Type III secretion system protein FliN/YscQ/SpaO/HrcQ, SctQ family (COG1886): JANN_RS21215 (WP_044007150.1, 94 aa)
Not found in this genome: FlgN (COG3418), LcrH (COG6021), LcrQ (COG6030), SctA (COG6009), SctB (COG6010), SctD (COG6011), SctE (COG5613), SctF (COG6012), SctG (COG3126), SctI (COG6013), SctJ (COG4669), SctK (COG6014), SctL (COG1317), SctO (COG6015), SctP (COG6016), SctR (COG4790), SctS (COG4794), SctT (COG4791), SctU (COG4792), SctV (COG4789), SctW (COG6017), SycN (COG6023), TyeA (COG6024), YlqH (COG2257), YopE (COG6025), YopH (COG5599), YopM (COG4886), YopP (COG6026), YopR (COG6028), YopT (COG6029), YscB (COG6020), YscE (COG6019), YscG (COG6018), YscX (COG6022)

Pathway or system: Type III secretion system.
